Organism: Rattus norvegicus (translated from human by orthology)
Evidence: text mining, prediction, high-throughput screens or automatic expansion of pathway diagrams; not curated as such by hand

Text-mined or predicted regulation:
- Signalling regulators without a cited paper, each acts on [this gene product]: Jak2 [Li2012]
- Ncor2 induces transcription of [this gene product] [ExTRI; PMID 20568894, 22695118]
- A0A8I6APA0 induces transcription of [this gene product] [ExTRI; PMID 15923603]
- A6HID6 induces transcription of [this gene product] [ExTRI; PMID 15604291]
- A6KC47 induces transcription of [this gene product] [ExTRI; PMID 16508948]
- D4A1T1 induces transcription of [this gene product] [ExTRI; PMID 12111703]
- Elf3 (ETS-related transcription factor Elf-3) induces transcription of [this gene product] [ExTRI; PMID 10506207]
- Elf5 induces transcription of [this gene product] [ExTRI; PMID 10506207]
- Esr1 induces transcription of [this gene product] [ExTRI; PMID 18092350]
- Id1 (DNA-binding protein inhibitor ID-1) induces transcription of [this gene product] [ExTRI; PMID 14688027]
- Myc (Myc proto-oncogene protein) induces transcription of [this gene product] [ExTRI; PMID 21541973]
- Ncor1 induces transcription of [this gene product] [ExTRI; PMID 20568894]
- Nono (Non-POU domain-containing octamer-binding protein) induces transcription of [this gene product] [ExTRI; PMID 12672026]
- Nr2c1 (Nuclear receptor subfamily 2 group C member 1) induces transcription of [this gene product] [ExTRI; PMID 12949936]
- Pax6 (Paired box protein Pax-6) induces transcription of [this gene product] [ExTRI; PMID 19790232]
- Pura induces transcription of [this gene product] [ExTRI; PMID 19267365]
- Smarcc1 induces transcription of [this gene product] [ExTRI; PMID 15923603]
- Sp2 induces transcription of [this gene product] [ExTRI; PMID 14726517]
- Tbp induces transcription of [this gene product] [ExTRI; PMID 19325002]
- Tfap2a induces transcription of [this gene product] [ExTRI; PMID 9154804]
- Zfp263 regulates transcription of [this gene product] [PAZAR, DoRothEA confidence D; PMID 19887448]
- Transcription factors without a cited paper, each regulates transcription of [this gene product]: A0A8I5ZMQ8, Fos, Tfap2c [PAZAR, DoRothEA confidence D]; A0A8I6AMA1, Erg [IntAct, DoRothEA confidence D]; E2f4 [RegNetwork, TRED, DoRothEA confidence D]

Target: Klk1c2
Identifier: A0A0G2JX00